Organism: Companilactobacillus alimentarius DSM 20249, genome GCF_002849895.1 (Bacilli); 1 of 7 orthologous groups of one pathway present.

- DotG, Type IVB secretion/DNA transfer system protein DotG/IcmE, contains pentapeptide repeats (COG1357): LA20249_RS07670 (WP_057737281.1, 211 aa)
Not found in this genome: DotC (COG6034), DotD (COG6035), DotE (COG6036), DotF (COG6037), DotH (COG6038), DotN (COG6039)

Pathway or system: Type IVB secretion/DNA transfer system.
